A KEGG organism pathway
Organism: Fructilactobacillus ixorae (Prokaryotes > Bacteria > Bacilli > Fructilactobacillus)
Projected from a reference pathway through KEGG orthologs, so not all of it need apply to this organism.

[Genes]
* M8332_05275: DNA-directed RNA polymerase subunit beta [K03043; EC 2.7.7.6]
* rpoC (M8332_05270): DNA-directed RNA polymerase subunit beta' [K03046; EC 2.7.7.6]
* M8332_05105: DNA-directed RNA polymerase subunit alpha [K03040; EC 2.7.7.6]
* rpoZ (M8332_03295): DNA-directed RNA polymerase subunit omega [K03060; EC 2.7.7.6]
* rpoE (M8332_01365): DNA-directed RNA polymerase subunit delta [K03048]

The pathway described above: RNA polymerase - Fructilactobacillus ixorae
KEGG pathway fix03020
Class: Genetic Information Processing > Transcription
